Phosphatidylethanolamine biosynthesis in Drosophila yakuba

Class: Phospholipid metabolism. Proteins placed by automatic annotation (unreviewed entries).

Sub-pathway: phosphatidylethanolamine from CDP-diacylglycerol
Step 2 of 2: phosphatidylserine decarboxylase (EC 4.1.1.65). Genes: Dyak\GE23441 (Dyak_GE23441, B4PL28)
  a 1,2-diacyl-sn-glycero-3-phospho-L-serine + H(+) = a 1,2-diacyl-sn-glycero-3-phosphoethanolamine + CO2 [RHEA:20828]

Not placed at a step:
Other members. Genes: Dyak\Pect (Dyak_GE18624, B4P2M9), Q6XHM3
